Arginine biosynthesis in Pontibrevibacter nitratireducens ALG8

Genome GCF_011290545.1 (Alphaproteobacteria); 12 of 12 orthologous groups present.

- ArgA, N-acetylglutamate synthase (COG1246; EC 2.3.1.1): G8E03_RS07070 (WP_166190137.1, 183 aa), G8E03_RS10110 (WP_166191242.1, 159 aa), G8E03_RS14320 (WP_166193365.1, 235 aa)
  L-glutamate + acetyl-CoA = N-acetyl-L-glutamate + CoA + H(+)
- ArgJ, Glutamate N-acetyltransferase (ornithine transacetylase) (COG1364; EC 2.3.1.1;EC 2.3.1.35): G8E03_RS00335 (WP_166187330.1, 425 aa)
  L-glutamate + acetyl-CoA = N-acetyl-L-glutamate + CoA + H(+); N(2)-acetyl-L-ornithine + L-glutamate = N-acetyl-L-glutamate + L-ornithine
- ArgB, N-acetylglutamate kinase (COG0548; EC 2.7.2.8): G8E03_RS05270 (WP_166189441.1, 300 aa)
  N-acetyl-L-glutamate + ATP = N-acetyl-L-glutamyl 5-phosphate + ADP
- ArgC, N-acetyl-gamma-glutamylphosphate reductase (COG0002; EC 1.2.1.38): G8E03_RS09735 (WP_166191111.1, 341 aa)
  N-acetyl-L-glutamate 5-semialdehyde + phosphate + NADP(+) = N-acetyl-L-glutamyl 5-phosphate + NADPH + H(+)
- ArgD, Acetylornithine aminotransferase (COG0160; EC 2.6.1.11): G8E03_RS03470 (WP_166188711.1, 428 aa)
  N(2)-acetyl-L-ornithine + 2-oxoglutarate = N-acetyl-L-glutamate 5-semialdehyde + L-glutamate
- ArgD, Acetylornithine aminotransferase (COG4992; EC 2.6.1.11;EC 2.6.1.17): G8E03_RS00855 (WP_166187551.1, 392 aa)
  N(2)-acetyl-L-ornithine + 2-oxoglutarate = N-acetyl-L-glutamate 5-semialdehyde + L-glutamate; N-succinyl-(2S,6S)-2,6-diaminopimelate + 2-oxoglutarate = (S)-2-succinylamino-6-oxoheptanedioate + L-glutamate
- ArgE, Acetylornithine deacetylase (COG0624; EC 3.5.1.16): G8E03_RS00105 (WP_166187241.1, 420 aa), G8E03_RS01780 (WP_166187934.1, 426 aa), G8E03_RS09255 (WP_166190937.1, 382 aa), G8E03_RS09410 (WP_166190991.1, 385 aa), G8E03_RS11820 (WP_166192094.1, 459 aa)
  N(2)-acetyl-L-ornithine + H2O = L-ornithine + acetate
- CarA, Carbamoylphosphate synthase small subunit (COG0505; EC 6.3.5.5): G8E03_RS09760 (WP_166191119.1, 384 aa)
  hydrogencarbonate + L-glutamine + 2 ATP + H2O = carbamoyl phosphate + L-glutamate + 2 ADP + phosphate + 2 H(+)
- CarB, Carbamoylphosphate synthase large subunit (COG0458; EC 6.3.5.5): G8E03_RS14680 (WP_166193566.1, 1073 aa)
  hydrogencarbonate + L-glutamine + 2 ATP + H2O = carbamoyl phosphate + L-glutamate + 2 ADP + phosphate + 2 H(+)
- ArgF, Ornithine carbamoyltransferase (COG0078; EC 2.1.3.3): G8E03_RS00845 (WP_166187547.1, 310 aa)
  carbamoyl phosphate + L-ornithine = L-citrulline + phosphate + H(+)
- ArgG, Argininosuccinate synthase (COG0137; EC 6.3.4.5): G8E03_RS09170 (WP_166190903.1, 405 aa)
  L-citrulline + L-aspartate + ATP = 2-(N(omega)-L-arginino)succinate + AMP + diphosphate + H(+)
- ArgH, Argininosuccinate lyase (COG0165; EC 4.3.2.1): G8E03_RS01905 (WP_240910473.1, 261 aa), G8E03_RS06165 (WP_166189807.1, 468 aa)
  2-(N(omega)-L-arginino)succinate = fumarate + L-arginine
